Organism: Neosynechococcus sphagnicola sy1. Proteins placed by automatic annotation (unreviewed entries).

Member: apolipoprotein N-acyltransferase (EC 2.3.1.269). Genes: lnt (DO97_06420, A0A098TNX1)
  N-terminal S-1,2-diacyl-sn-glyceryl-L-cysteinyl-[lipoprotein] + a glycerophospholipid = N-acyl-S-1,2-diacyl-sn-glyceryl-L-cysteinyl-[lipoprotein] + a 2-acyl-sn-glycero-3-phospholipid + H(+) [RHEA:48228]

Pathway: lipoprotein biosynthesis (N-acyl transfer) (protein modification) in Neosynechococcus sphagnicola sy1.
